EMBL GEMs Tropicibacter litoreus R37 CECT 7639: Threonine and Lysine Metabolism
Organism: Tropicibacter litoreus R37 CECT 7639
12 reactions and 14 genes.
The model file names no subsystems; reactions are grouped by the subsystem or pathway that their identifiers have in BiGG, VMH, KEGG or MetaCyc, so a group may be only a fragment of its pathway.

- L-Aspartate + ATP <-> 4-Phospho-L-aspartate + ADP in the cytosol. Aspartate kinase (EC 2.7.2.4), encoded by WP_085796595.1.
- L-Aspartate 4-semialdehyde + NADP+ + Phosphate <-> 4-Phospho-L-aspartate + H+ + NADPH in the cytosol. Aspartate-semialdehyde dehydrogenase (EC 1.2.1.11), encoded by WP_085797142.1.
- L-Allo-threonine + NADP+ <-> L-2-Amino-3-oxobutanoate + H+ + NADPH in the cytosol. L-allo-threonine dehydrogenase (EC 1.1.1.381), no gene assigned.
- L-Homoserine + NADP+ <-> L-Aspartate 4-semialdehyde + H+ + NADPH in the cytosol. Homoserine dehydrogenase (NADPH) (EC 1.1.1.3), encoded by WP_085796108.1.
- L-Aspartate 4-semialdehyde + Pyruvate -> 2,3-Dihydrodipicolinate + H+ + 2 H2O in the cytosol. Dihydrodipicolinate synthase, encoded by WP_085793994.1 or WP_085798092.1.
- 2,3-Dihydrodipicolinate + H+ + NADPH -> NADP+ + 2,3,4,5-Tetrahydrodipicolinate in the cytosol. Dihydrodipicolinate reductase (NADPH) (EC 1.3.1.26), encoded by WP_085796993.1.
- H2O + Succinyl-CoA + 2,3,4,5-Tetrahydrodipicolinate -> CoA + N-Succinyl-2-L-amino-6-oxoheptanedioate in the cytosol. Tetrahydrodipicolinate succinylase (EC 2.3.1.117), encoded by WP_085797110.1.
- 2-Oxoglutarate + N-Succinyl-LL-2,6-diaminoheptanedioate <-> L-Glutamate + N-Succinyl-2-L-amino-6-oxoheptanedioate in the cytosol. Succinyldiaminopimelate transaminase (EC 2.6.1.17), encoded by WP_085796273.1 or WP_085797039.1.
- H2O + N-Succinyl-LL-2,6-diaminoheptanedioate -> LL-2,6-Diaminoheptanedioate + Succinate in the cytosol. Succinyl-diaminopimelate desuccinylase (EC 3.5.1.18), encoded by WP_085797104.1.
- LL-2,6-Diaminoheptanedioate <-> Meso-2,6-Diaminoheptanedioate in the cytosol. Diaminopimelate epimerase (EC 5.1.1.7), encoded by WP_085793812.1.
- Meso-2,6-Diaminoheptanedioate + H+ -> CO2 + L-Lysine in the cytosol. Diaminopimelate decarboxylase (EC 4.1.1.20), encoded by WP_085797388.1.
- H2O + O-Phospho-L-homoserine -> Phosphate + L-Threonine in the cytosol. Threonine synthase (EC 4.2.3.1), encoded by WP_085794031.1 or WP_085796565.1.

Genes: WP_085797142.1, WP_085796595.1, WP_085797388.1, WP_085793812.1, WP_085796993.1, WP_085793994.1, WP_085798092.1, WP_085796108.1, WP_085797104.1, WP_085796273.1, WP_085797039.1, WP_085797110.1, WP_085794031.1, WP_085796565.1